Organism: Aspergillus novoparasiticus. Proteins placed by automatic annotation (unreviewed entries).

Sub-pathway: AMP from IMP
Step 1 of 2: adenylosuccinate synthase (EC 6.3.4.4). Genes: BDV33DRAFT_185061 (A0A5N6E7M7)
  IMP + L-aspartate + GTP = N(6)-(1,2-dicarboxyethyl)-AMP + GDP + phosphate + 2 H(+) [RHEA:15753]
Step 2 of 2: adenylosuccinate lyase (EC 4.3.2.2). Genes: BDV33DRAFT_175807 (A0A5N6EKS0)
  (2S)-2-[5-amino-1-(5-phospho-beta-D-ribosyl)imidazole-4-carboxamido]succinate = 5-amino-1-(5-phospho-beta-D-ribosyl)imidazole-4-carboxamide + fumarate [RHEA:23920]
  N(6)-(1,2-dicarboxyethyl)-AMP = fumarate + AMP [RHEA:16853]

Pathway: AMP biosynthesis via de novo pathway (purine metabolism) in Aspergillus novoparasiticus.
